Organism: Niallia circulans. Proteins placed by automatic annotation (unreviewed entries).

Sub-pathway: D-fructose 6-phosphate from D-ribulose 5-phosphate and formaldehyde
Step 1 of 2: 3-hexulose-6-phosphate synthase (EC 4.1.2.43). Genes: ABW02_23885 (A0A0J1HZZ5), ABW02_11775 (A0A0J1IK70)
  D-ribulose 5-phosphate + formaldehyde = D-arabino-hex-3-ulose 6-phosphate [RHEA:25201]

Pathway: formaldehyde assimilation via RuMP pathway (one-carbon metabolism) in Niallia circulans.
